A KEGG organism pathway
Organism: Delphinapterus leucas (beluga whale) (Eukaryotes > Animals > Mammals > Artiodactyla)
The steps and any description are KEGG's general ones. This genome's genes are matched to them by orthology.

Interactions and regulation (reference wiring, genes placed by orthology)
  Key: -> activation, -| inhibition, => induced expression, =| repressed expression, --- binding, -+- dissociation, ..> indirect effect, -/- lost interaction, ... state change.
  EGF -> EGFR group (EGFR, PDGFRA, PDGFRB, KIT, INSR)
  EGFR group -> GRB2; SHC1 group (SHC1, SHC2, SHC3, SHC4); GAB1/GAB2; PTPN11/111187198 [PTPN11]; PIK3CA group (PIK3CA, PIK3CB, PIK3CD, PIK3R2, PIK3R3, PIK3R1)
  SHC1 group -> SOS2/SOS1
  SOS2/SOS1 -> HRAS group (HRAS, KRAS, NRAS, MRAS, RRAS, RRAS2)
  HRAS group -> RALGDS
  RALGDS -> RALA/RALB
  RALA/RALB -> PLD1/PLD2
  PLD1/PLD2 -> Phosphatidate
  Phosphatidate -> MTOR; SPHK2/SPHK1; RAF1; PIP5K1C/PIP5K1A/PIP5K1B
  RAF1 -> MAP2K1/MAP2K2 (phosphorylation)
  MAP2K1/MAP2K2 -> MAPK1/MAPK3 (phosphorylation)
  SPHK2/SPHK1 -> Sphingosine 1-phosphate
  PIP5K1C/PIP5K1A/PIP5K1B -> 1-Phosphatidyl-D-myo-inositol 4,5-bisphosphate
  1-Phosphatidyl-D-myo-inositol 4,5-bisphosphate -> PLD1/PLD2
  GRB2 -> SOS2/SOS1
  PTPN11/111187198 [PTPN11] -> SOS2/SOS1
  GAB1/GAB2 -> SOS2/SOS1
  PIK3CA group -> Phosphatidylinositol-3,4,5-trisphosphate
  Phosphatidylinositol-3,4,5-trisphosphate -> AKT1/AKT3/AKT2; ARF1/ARF6/111182578 [ARF1_2]; RHOA
  AKT1/AKT3/AKT2 -| TSC1/TSC2 (phosphorylation)
  TSC1/TSC2 -| RHEB
  RHEB -> MTOR
  RHOA -> PLD1/PLD2
  ARF1/ARF6/111182578 [ARF1_2] -> PLD1/PLD2
  PDGFA group (PDGFA, PDGFB, PDGFD, PDGFC) -> EGFR group
  KITLG -> EGFR group
  INS -> EGFR group
  PLCG1/PLCG2 -> D-myo-Inositol 1,4,5-trisphosphate; Diacylglycerol
  Diacylglycerol -> PRKCA
  PRKCA -> PLD1/PLD2
  F2 -> AGTR1 group (AGTR1, F2R, GRM1, GRM2, GRM3, GRM4, GRM5, GRM6, GRM7, AVPR1A, AVPR1B, AVPR2, LPAR1, LPAR2, LPAR3, LPAR4, LPAR5, LPAR6, PTGFR, CXCR2, 111171236 [GRM7], 111171303 [GRM7], 111182367 [GRM8], 111182370 [GRM8], 111176674 [LPAR5], 111171817 [CXCR1])
  AGTR1 group -> PLCB4 group (PLCB4, PLCB1, PLCB2, PLCB3) (indirect effect)
  AGTR1 group -> GNA12; GNA13; GNAS/111186746 [GNAS]
  GNA12 -> PTK2B
  PTK2B -> RHOA
  PLCB4 group -> Diacylglycerol
  GNAS/111186746 [GNAS] -> ADCY1 group (ADCY1, ADCY2, ADCY3, ADCY4, ADCY5, ADCY6, ADCY7, ADCY8, ADCY9)
  ADCY1 group -> 3',5'-Cyclic AMP
  3',5'-Cyclic AMP -> RAPGEF3/RAPGEF4
  RAPGEF3/RAPGEF4 -> RRAS/RRAS2
  RRAS/RRAS2 -> PLD1/PLD2
  GNA13 -> PIK3CG/PIK3R5/PIK3R6
  PIK3CG/PIK3R5/PIK3R6 -> Phosphatidylinositol-3,4,5-trisphosphate
  Phosphatidylinositol-3,4,5-trisphosphate -> CYTH2 group (CYTH2, CYTH3, CYTH1, CYTH4)
  CYTH2 group -> ARF1/111182578 [ARF1_2]
  ARF1/111182578 [ARF1_2] -> PLD1/PLD2
  AGT -> AGTR1 group
  FCER1A/MS4A2/FCER1G -> FYN; SYK
  FYN -> GAB2 (phosphorylation)
  GAB2 -> PIK3CA group
  SYK -> GAB2 (phosphorylation)
  AVP -> AGTR1 group
  Prostaglandin F2alpha -> AGTR1 group
  1-Acyl-sn-glycerol 3-phosphate -> AGTR1 group
  L-Glutamate -> AGTR1 group
  CXCL8 -> AGTR1 group

Genes
  PIP5K1C (111165911): phosphatidylinositol 4-phosphate 5-kinase type-1 gamma isoform X1 [K00889; EC 2.7.1.68]
  PIP5K1A (111169717): phosphatidylinositol 4-phosphate 5-kinase type-1 alpha isoform X1 [K00889; EC 2.7.1.68]
  PIP5K1B (111174620): phosphatidylinositol 4-phosphate 5-kinase type-1 beta [K00889; EC 2.7.1.68]
  DGKE (111163652): diacylglycerol kinase epsilon isoform X1 [K00901; EC 2.7.1.107]
  DGKQ (111164893): diacylglycerol kinase theta isoform X1 [K00901; EC 2.7.1.107]
  DGKD (111171952): diacylglycerol kinase delta isoform X1 [K00901; EC 2.7.1.107]
  DGKG (111172936): diacylglycerol kinase gamma isoform X1 [K00901; EC 2.7.1.107]
  DGKA (111173895): diacylglycerol kinase alpha isoform X1 [K00901; EC 2.7.1.107]
  DGKH (111175359): diacylglycerol kinase eta isoform X1 [K00901; EC 2.7.1.107]
  DGKI (111177973): diacylglycerol kinase iota isoform X1 [K00901; EC 2.7.1.107]
  DGKB (111181685): diacylglycerol kinase beta isoform X1 [K00901; EC 2.7.1.107]
  DGKZ (111183982): diacylglycerol kinase zeta isoform X1 [K00901; EC 2.7.1.107]
  PIK3CA (111173839): phosphatidylinositol 4,5-bisphosphate 3-kinase catalytic subunit alpha isoform [K00922; EC 2.7.1.153]
  PIK3CB (111179235): phosphatidylinositol 4,5-bisphosphate 3-kinase catalytic subunit beta isoform isoform X1 [K00922; EC 2.7.1.153]
  PIK3CD (111187262): phosphatidylinositol 4,5-bisphosphate 3-kinase catalytic subunit delta isoform [K00922; EC 2.7.1.153]
  111166071: phospholipid phosphatase 3-like [K01080; EC 3.1.3.4, 3.1.3.113, 3.1.3.114, 3.1.3.115]
  PLPP2 (111170478): LOW QUALITY PROTEIN: phospholipid phosphatase 2 [K01080; EC 3.1.3.4, 3.1.3.113, 3.1.3.114, 3.1.3.115]
  PLPP3 (111175860): phospholipid phosphatase 3 [K01080; EC 3.1.3.4, 3.1.3.113, 3.1.3.114, 3.1.3.115]
  PLPP1 (111186684): phospholipid phosphatase 1 isoform X1 [K01080; EC 3.1.3.4, 3.1.3.113, 3.1.3.114, 3.1.3.115]
  PLD1 (111174011): phospholipase D1 isoform X3 [K01115; EC 3.1.4.4]
  PLD2 (111185941): phospholipase D2 isoform X1 [K01115; EC 3.1.4.4]
  PLCG1 (111184170): 1-phosphatidylinositol 4,5-bisphosphate phosphodiesterase gamma-1 isoform X1 [K01116; EC 3.1.4.11]
  F2 (111183976): prothrombin [K01313; EC 3.4.21.5]
  DNM3 (111167336): dynamin-3 isoform X1 [K01528; EC 3.6.5.5]
  DNM1 (111177171): dynamin-1 isoform X1 [K01528; EC 3.6.5.5]
  PIK3R2 (111166652): phosphatidylinositol 3-kinase regulatory subunit beta [K02649]
  PIK3R3 (111175760): phosphatidylinositol 3-kinase regulatory subunit gamma isoform X1 [K02649]
  PIK3R1 (111185984): phosphatidylinositol 3-kinase regulatory subunit alpha isoform X1 [K02649]
  PRKCA (111182917): protein kinase C alpha type isoform X1 [K02677; EC 2.7.11.13]
  HRAS (111170340): GTPase HRas isoform X1 [K02833]
  SOS2 (111173177): son of sevenless homolog 2 isoform X1 [K03099]
  SOS1 (111174855): son of sevenless homolog 1 isoform X1 [K03099]
  F2R (111185188): proteinase-activated receptor 1 [K03914]
  AGTR1 (111179290): type-1 angiotensin II receptor [K04166]
  111171817: C-X-C chemokine receptor type 2-like [K04175]
  AVPR1A (111173653): vasopressin V1a receptor [K04226]
  AVPR1B (111184623): vasopressin V1b receptor [K04227]
  AVPR2 (111170616): vasopressin V2 receptor [K04228]
  PTGFR (111178311): prostaglandin F2-alpha receptor isoform X1 [K04262]
  LPAR6 (111175320): lysophosphatidic acid receptor 6 [K04273]
  LPAR4 (111178180): lysophosphatidic acid receptor 4 [K04275]
  LPAR1 (111177336): lysophosphatidic acid receptor 1 [K04289]
  LPAR2 (111166724): lysophosphatidic acid receptor 2 [K04291]
  LPAR3 (111178371): lysophosphatidic acid receptor 3 [K04294]
  GNA12 (111169388): guanine nucleotide-binding protein subunit alpha-12 isoform X2 [K04346]
  RAPGEF4 (111172871): rap guanine nucleotide exchange factor 4 isoform X1 [K04351]
  EGF (111186135): pro-epidermal growth factor [K04357]
  PDGFA (111169371): platelet-derived growth factor subunit A [K04359]
  EGFR (111184548): epidermal growth factor receptor isoform X1 [K04361; EC 2.7.10.1]
  PDGFRA (111169692): platelet-derived growth factor receptor alpha isoform X1 [K04363; EC 2.7.10.1]
  GRB2 (111182833): growth factor receptor-bound protein 2 [K04364]
  RAF1 (111168973): RAF proto-oncogene serine/threonine-protein kinase isoform X1 [K04366; EC 2.7.11.1]
  MAP2K1 (111177745): dual specificity mitogen-activated protein kinase kinase 1 [K04368; EC 2.7.12.2]
  MAP2K2 (111165994): dual specificity mitogen-activated protein kinase kinase 2 isoform X1 [K04369; EC 2.7.12.2]
  MAPK1 (111163022): mitogen-activated protein kinase 1 isoform X1 [K04371; EC 2.7.11.24]
  MAPK3 (111182181): mitogen-activated protein kinase 3 [K04371; EC 2.7.11.24]
  AKT1 (111176008): RAC-alpha serine/threonine-protein kinase isoform X1 [K04456; EC 2.7.11.1]
  AKT3 (111177559): RAC-gamma serine/threonine-protein kinase [K04456; EC 2.7.11.1]
  AKT2 (111180855): RAC-beta serine/threonine-protein kinase [K04456; EC 2.7.11.1]
  RHOA (111174398): transforming protein RhoA [K04513]
  INS (111183606): insulin isoform X1 [K04526]
  INSR (111165931): insulin receptor [K04527; EC 2.7.10.1]
  GRM1 (111166689): metabotropic glutamate receptor 1 [K04603]
  GRM5 (111184956): metabotropic glutamate receptor 5 isoform X1 [K04604]
  GRM2 (111174337): metabotropic glutamate receptor 2 [K04605]
  GRM3 (111182327): metabotropic glutamate receptor 3 [K04606]
  GRM4 (111178698): metabotropic glutamate receptor 4 isoform X1 [K04607]
  GRM6 (111169285): metabotropic glutamate receptor 6 [K04608]
  GRM7 (111170773): metabotropic glutamate receptor 7 isoform X2 [K04609]
  111171236: metabotropic glutamate receptor 7-like [K04609]
  111171303: uncharacterized protein LOC111171303 [K04609]
  111182367: metabotropic glutamate receptor 8-like [K04610]
  111182370: metabotropic glutamate receptor 8 [K04610]
  GNAS (111186741): guanine nucleotide-binding protein G(s) subunit alpha isoforms XLas isoform X1 [K04632]
  111186746: neuroendocrine secretory protein 55 [K04632]
  GNA13 (111182908): guanine nucleotide-binding protein subunit alpha-13 [K04639]
  SPHK2 (111180657): sphingosine kinase 2 isoform X1 [K04718; EC 2.7.1.91]
  SPHK1 (111182791): sphingosine kinase 1 isoform X1 [K04718; EC 2.7.1.91]
  CXCR2 (111171816): C-X-C chemokine receptor type 2 isoform X1 [K05050]
  PDGFRB (111183086): platelet-derived growth factor receptor beta isoform X1 [K05089; EC 2.7.10.1]
  KIT (111169672): mast/stem cell growth factor receptor Kit isoform X1 [K05091; EC 2.7.10.1]
  AVP (111184443): arginine vasopressin [K05242]
  PDGFD (111167562): platelet-derived growth factor D isoform X1 [K05450]
  PDGFC (111179012): platelet-derived growth factor C isoform X1 [K05450]
  KITLG (111163585): kit ligand isoform X1 [K05461]
  FYN (111164732): tyrosine-protein kinase Fyn isoform X1 [K05703; EC 2.7.10.2]
  SYK (111167662): tyrosine-protein kinase SYK isoform X1 [K05855; EC 2.7.10.2]
  PLCB4 (111165617): 1-phosphatidylinositol 4,5-bisphosphate phosphodiesterase beta-4 isoform X1 [K05858; EC 3.1.4.11]
  PLCB1 (111165653): 1-phosphatidylinositol 4,5-bisphosphate phosphodiesterase beta-1 isoform X1 [K05858; EC 3.1.4.11]
  PLCB2 (111181753): 1-phosphatidylinositol 4,5-bisphosphate phosphodiesterase beta-2 isoform X1 [K05858; EC 3.1.4.11]
  PLCB3 (111183812): 1-phosphatidylinositol 4,5-bisphosphate phosphodiesterase beta-3 [K05858; EC 3.1.4.11]
  PLCG2 (111179463): 1-phosphatidylinositol 4,5-bisphosphate phosphodiesterase gamma-2 [K05859; EC 3.1.4.11]
  PTK2B (111185408): protein-tyrosine kinase 2-beta isoform X1 [K05871; EC 2.7.10.2]
  SHC1 (111167062): SHC-transforming protein 1 isoform X1 [K06279]
  MTOR (111187265): serine/threonine-protein kinase mTOR isoform X1 [K07203; EC 2.7.11.1]
  TSC1 (111177090): hamartin [K07206]
  TSC2 (111185176): tuberin isoform X1 [K07207]
  RHEB (111176675): GTP-binding protein Rheb [K07208]
  111187198: tyrosine-protein phosphatase non-receptor type 11-like [K07293; EC 3.1.3.48]
  PTPN11 (111188123): tyrosine-protein phosphatase non-receptor type 11 isoform X1 [K07293; EC 3.1.3.48]
  KRAS (111176851): GTPase KRas [K07827]
  NRAS (111179996): GTPase NRas [K07828]
  RRAS (111180612): ras-related protein R-Ras isoform X1 [K07829]
  RRAS2 (111165229): ras-related protein R-Ras2 [K07830]
  MRAS (111179228): ras-related protein M-Ras isoform X1 [K07831]
  RALA (111184488): ras-related protein Ral-A [K07834]
  RALB (111170386): ras-related protein Ral-B [K07835]
  ARF1 (111169311): ADP-ribosylation factor 1 [K07937]
  111182578: ADP-ribosylation factor 2 isoform X1 [K07937]
  ARF6 (111173182): ADP-ribosylation factor 6 [K07941]
  FCER1G (111166991): high affinity immunoglobulin epsilon receptor subunit gamma [K07983]
  RAPGEF3 (111174075): rap guanine nucleotide exchange factor 3 isoform X3 [K08014]
  ADCY1 (111184534): adenylate cyclase type 1 [K08041; EC 4.6.1.1]
  ADCY2 (111178556): adenylate cyclase type 2 isoform X1 [K08042; EC 4.6.1.1]
  ADCY3 (111175000): adenylate cyclase type 3 isoform X1 [K08043; EC 4.6.1.1]
  ADCY4 (111164225): adenylate cyclase type 4 isoform X1 [K08044; EC 4.6.1.1]
  ADCY5 (111171650): adenylate cyclase type 5 [K08045; EC 4.6.1.1]
  ADCY6 (111174035): adenylate cyclase type 6 isoform X1 [K08046; EC 4.6.1.1]
  ADCY7 (111164991): adenylate cyclase type 7 isoform X1 [K08047; EC 4.6.1.1]
  ADCY8 (111164400): adenylate cyclase type 8 isoform X1 [K08048; EC 4.6.1.1]
  ADCY9 (111185250): adenylate cyclase type 9 [K08049; EC 4.6.1.1]
  FCER1A (111167108): high affinity immunoglobulin epsilon receptor subunit alpha [K08089]
  MS4A2 (111183909): high affinity immunoglobulin epsilon receptor subunit beta [K08090]
  GAB2 (111184915): GRB2-associated-binding protein 2 [K08091]
  111176674: lysophosphatidic acid receptor 5-like [K08390]
  LPAR5 (111176676): lysophosphatidic acid receptor 5-like [K08390]
  RALGDS (111177083): ral guanine nucleotide dissociation stimulator isoform X1 [K08732]
  GAB1 (111187768): GRB2-associated-binding protein 1 isoform X1 [K09593]
  AGT (111163985): angiotensinogen [K09821]
  CXCL8 (111187634): interleukin-8 isoform X1 [K10030]
  AGPAT1 (111170954): 1-acyl-sn-glycerol-3-phosphate acyltransferase alpha [K13509; EC 2.3.1.51]
  AGPAT2 (111177021): 1-acyl-sn-glycerol-3-phosphate acyltransferase beta [K13509; EC 2.3.1.51]
  AGPAT3 (111186467): 1-acyl-sn-glycerol-3-phosphate acyltransferase gamma [K13523; EC 2.3.1.51, 2.3.1.-]
  PLA2G4D (111181572): cytosolic phospholipase A2 delta [K16342; EC 3.1.1.4]
  PLA2G4F (111181701): cytosolic phospholipase A2 zeta isoform X1 [K16342; EC 3.1.1.4]
  PLA2G4E (111181702): cytosolic phospholipase A2 epsilon isoform X1 [K16342; EC 3.1.1.4]
  PLA2G4B (111181704): cytosolic phospholipase A2 beta isoform X1 [K16342; EC 3.1.1.4]
  PLA2G4A (111184676): cytosolic phospholipase A2 isoform X1 [K16342; EC 3.1.1.4]
  PDGFB (111186344): platelet-derived growth factor subunit B isoform X1 [K17386]
  SHC2 (111170483): SHC-transforming protein 2 isoform X1 [K17447]
  SHC3 (111167641): SHC-transforming protein 3 [K17448]
  SHC4 (111181617): SHC-transforming protein 4 [K17449]
  CYTH2 (111180663): cytohesin-2 isoform X1 [K18441]
  CYTH3 (111181881): cytohesin-3 isoform X1 [K18441]
  CYTH1 (111182754): cytohesin-1 isoform X1 [K18441]
  CYTH4 (111186214): cytohesin-4 [K18441]
  AGPAT5 (111173357): 1-acyl-sn-glycerol-3-phosphate acyltransferase epsilon isoform X1 [K19007; EC 2.3.1.51]
  PIK3CG (111164603): phosphatidylinositol 4,5-bisphosphate 3-kinase catalytic subunit gamma isoform isoform X1 [K21289; EC 2.7.1.153]
  PIK3R5 (111186004): phosphoinositide 3-kinase regulatory subunit 5 isoform X1 [K21290]
  PIK3R6 (111186025): phosphoinositide 3-kinase regulatory subunit 6 isoform X1 [K21290]
  DNM2 (111166089): dynamin-2 isoform X1 [K23484; EC 3.6.5.5]

The pathway described above: Phospholipase D signaling pathway - Delphinapterus leucas (beluga whale)
KEGG pathway dle04072
Class: Environmental Information Processing > Signal transduction
